L-phenylalanine biosynthesis in Salibacterium halotolerans

Class: Amino-acid biosynthesis. Proteins placed by automatic annotation (unreviewed entries).

Sub-pathway: phenylpyruvate from prephenate
Step 1 of 1: prephenate dehydratase (EC 4.2.1.51). Genes: pheA (SAMN05518683_11350, A0A1I5UGF2)
  prephenate + H(+) = 3-phenylpyruvate + CO2 + H2O [RHEA:21648]
